MapMan bin: Cell wall organisation > hemicellulose > xylan > modification and degradation > O-acetyltransferase (RWA)
Species: Chara braunii
Database: MapMan bin assignment (PLAZA 5.0)
Identifier: 21.2.2.2.1
Parent bin: Cell wall organisation > hemicellulose > xylan > modification and degradation

Genes assigned to this bin (1):
- CBR_g45492
